A KEGG organism pathway
Organism: Callithrix jacchus (white-tufted-ear marmoset) (Eukaryotes > Animals > Mammals > Primates)
Derived from the reference map by orthology, which does not show that the pathway is active here.

[Reaction sequence 1]
Step 1: D-Mannose => D-Mannose 6-phosphate. ATP + D-Mannose <=> ADP + D-Mannose 6-phosphate (R01326, EC 2.7.1.1). Catalysed by hexokinase: HKDC1 (100385141), HK2 (100396473), 100404624, HK1 (100413117), HK3 (100415061).
Step 2: D-Mannose 6-phosphate <=> D-Mannose 1-phosphate (R01818, EC 5.4.2.8). Catalysed by phosphomannomutase: PMM1 (100391103), PMM2 (100410135).
Step 3: D-Mannose 1-phosphate => GDP-mannose. GTP + D-Mannose 1-phosphate <=> Diphosphate + GDP-mannose (R00885, EC 2.7.7.13). Catalysed by mannose-1-phosphate guanylyltransferase: GMPPB (100397938), GMPPA (100402358).

[Reaction sequence 2]
Step 1: GDP-mannose => GDP-4-dehydro-6-deoxy-D-mannose. GDP-mannose <=> GDP-4-dehydro-6-deoxy-D-mannose + H2O (R00888, EC 4.2.1.47). Catalysed by GDPmannose 4,6-dehydratase: GMDS (100390839).
Step 2: GDP-4-dehydro-6-deoxy-D-mannose => GDP-L-fucose. GDP-L-fucose + NADP+ <=> GDP-4-dehydro-6-deoxy-D-mannose + NADPH + H+ (R05692, EC 1.1.1.271). Catalysed by GDP-L-fucose synthase: GFUS (100408482).

[Further reactions]
- D-Fructose 6-phosphate <=> D-Mannose 6-phosphate. D-Mannose 6-phosphate <=> D-Fructose 6-phosphate (R00772, EC 5.3.1.8). Catalysed by mannose-6-phosphate isomerase: MPI (100400555).
- D-Fructose => D-Fructose 6-phosphate. ATP + D-Fructose <=> ADP + D-Fructose 6-phosphate (R00760, EC 2.7.1.1). Catalysed by hexokinase: HKDC1, HK2, 100404624, HK1, HK3.
- D-Fructose 6-phosphate => D-Fructose 1,6-bisphosphate. ATP + D-Fructose 6-phosphate <=> ADP + D-Fructose 1,6-bisphosphate (R00756, EC 2.7.1.11). Catalysed by 6-phosphofructokinase 1: PFKL (100393627), PFKP (100403074), PFKM (100403092).
- D-Fructose 1,6-bisphosphate => D-Fructose 6-phosphate. D-Fructose 1,6-bisphosphate + H2O <=> D-Fructose 6-phosphate + Orthophosphate (R00762, EC 3.1.3.11). Catalysed by fructose-1,6-bisphosphatase I: FBP2 (100408581), FBP1 (100408949).
- D-Fructose 1,6-bisphosphate <=> D-Glyceraldehyde 3-phosphate. D-Fructose 1,6-bisphosphate <=> Glycerone phosphate + D-Glyceraldehyde 3-phosphate (R01068, EC 4.1.2.13). Catalysed by fructose-bisphosphate aldolase, class I: ALDOB (100390438), ALDOC (100408520), 100895436, ALDOA (103796602).
- D-Glyceraldehyde 3-phosphate <=> Glycerone phosphate (R01015, EC 5.3.1.1). Catalysed by triosephosphate isomerase (TIM): TPI1 (100408059).
- beta-D-Fructose 2,6-bisphosphate => D-Fructose 6-phosphate. beta-D-Fructose 2,6-bisphosphate + H2O <=> D-Fructose 6-phosphate + Orthophosphate (R00763, EC 3.1.3.46). Catalysed by 6-phosphofructo-2-kinase / fructose-2,6-biphosphatase 3: PFKFB3 (100414163); fructose-2,6-bisphosphatase: TIGAR (100392339); 6-phosphofructo-2-kinase / fructose-2,6-biphosphatase 1: PFKFB1 (100412706); 6-phosphofructo-2-kinase / fructose-2,6-biphosphatase 2: PFKFB2 (100389023); 6-phosphofructo-2-kinase / fructose-2,6-biphosphatase 4: PFKFB4 (100412423).
- D-Fructose => D-Fructose 1-phosphate. ATP + D-Fructose <=> ADP + D-Fructose 1-phosphate (R00866, EC 2.7.1.3). Catalysed by ketohexokinase: KHK (100415528).
- D-Fructose 1-phosphate <=> Glycerone phosphate + D-Glyceraldehyde (R02568, EC 4.1.2.13). Catalysed by fructose-bisphosphate aldolase, class I: ALDOB, ALDOC, 100895436, ALDOA.
- D-Glyceraldehyde => D-Glyceraldehyde 3-phosphate. ATP + D-Glyceraldehyde <=> ADP + D-Glyceraldehyde 3-phosphate (R01059, EC 2.7.1.28). Catalysed by triose/dihydroxyacetone kinase / FAD-AMP lyase (cyclizing): TKFC (100415031).
- beta-D-Fructose 2,6-bisphosphate => beta-D-Fructose 6-phosphate. beta-D-Fructose 2,6-bisphosphate + H2O <=> beta-D-Fructose 6-phosphate + Orthophosphate (R02731, EC 3.1.3.46). Catalysed by 6-phosphofructo-2-kinase / fructose-2,6-biphosphatase 3: PFKFB3; fructose-2,6-bisphosphatase: TIGAR.
- D-Sorbitol <=> D-Fructose. D-Sorbitol + NAD+ <=> D-Fructose + NADH + H+ (R00875, EC 1.1.1.14). Catalysed by L-iditol 2-dehydrogenase: SORD (100405393).
- D-Sorbitol <=> alpha-D-Glucose. D-Sorbitol + NADP+ <=> alpha-D-Glucose + NADPH + H+ (R01787, EC 1.1.1.21). Catalysed by aldehyde reductase: AKR1B10 (100387030), 100387218, AKR1B1 (100387387), 100409066, 100414705.
- L-Fucose => L-Fucose 1-phosphate. ATP + L-Fucose <=> ADP + L-Fucose 1-phosphate (R03161, EC 2.7.1.52). Catalysed by fucokinase: FCSK (100413891).
- L-Fucose 1-phosphate <=> GDP-L-fucose. GTP + L-Fucose 1-phosphate <=> Diphosphate + GDP-L-fucose (R01951, EC 2.7.7.30). Catalysed by fucose-1-phosphate guanylyltransferase: FPGT (100414295).
- L-Fucose => L-Fucono-1,5-lactone. L-Fucose + NAD+ <=> L-Fucono-1,5-lactone + NADH + H+ (R08926, EC 1.1.1.122). Catalysed by D-threo-aldose 1-dehydrogenase: HSD17B14 (103790011).
- L-Fuconate => 2-Dehydro-3-deoxy-L-fuconate. L-Fuconate <=> 2-Dehydro-3-deoxy-L-fuconate + H2O (R03688, EC 4.2.1.68). Catalysed by L-fuconate dehydratase: ENOSF1 (100393221).
- alpha-L-Fucopyranose <=> beta-L-Fucopyranose (R10764, EC 5.1.3.29). Catalysed by L-fucose mutarotase: FUOM (100390428).

The pathway described above: Fructose and mannose metabolism - Callithrix jacchus (white-tufted-ear marmoset)
KEGG pathway cjc00051
Class: Metabolism > Carbohydrate metabolism

[Modules complete in this genome]
- GDP-L-Fuc biosynthesis, GDP-Man => GDP-L-Fuc (M01016)
- GDP-Man biosynthesis, Man => GDP-Man (M01015)
- GDP-Man biosynthesis, Fru-6P => GDP-Man (M01000)
